Coenzyme A biosynthesis in Phocaeicola coprocola

Class: Cofactor biosynthesis. Proteins placed by automatic annotation (unreviewed entries).

Sub-pathway: CoA from (R)-pantothenate
Step 1 of 5: pantothenate kinase (EC 2.7.1.33). Genes: coaX (DWY20_10945, A0A412GGH8)
  (R)-pantothenate + ATP = (R)-4'-phosphopantothenate + ADP + H(+) [RHEA:16373]
Step 3 of 5: phosphopantothenoylcysteine decarboxylase (EC 4.1.1.36); phosphopantothenate--cysteine ligase (CTP) (EC 6.3.2.5). Genes: coaBC (DWY20_04105, A0A412GUT4)
  N-[(R)-4-phosphopantothenoyl]-L-cysteine + H(+) = (R)-4'-phosphopantetheine + CO2 [RHEA:16793]
  (R)-4'-phosphopantothenate + L-cysteine + CTP = N-[(R)-4-phosphopantothenoyl]-L-cysteine + CMP + diphosphate + H(+) [RHEA:19397]
Step 4 of 5: pantetheine-phosphate adenylyltransferase (EC 2.7.7.3). Genes: coaD (DWY20_08755, A0A412GLL7)
  (R)-4'-phosphopantetheine + ATP + H(+) = 3'-dephospho-CoA + diphosphate [RHEA:19801]
Step 5 of 5: dephospho-CoA kinase (EC 2.7.1.24). Genes: coaE (DWY20_14190, A0A412G808)
  3'-dephospho-CoA + ATP = ADP + CoA + H(+) [RHEA:18245]
